# RNA processing > organelle machinery > post-transcriptional gene expression regulation > plastidial mRNA processing factor (DG1)

Organism: Sequoiadendron giganteum
Source: MapMan bin assignment (PLAZA 5.0)

Genes assigned to this bin (2):
- SEGI_12126
- SEGI_41190

Identifier: 16.11.5.11
Parent bin: RNA processing > organelle machinery > post-transcriptional gene expression regulation
